Organism: Thermogladius calderae 1633, genome GCF_000264495.1 (Crenarchaeota); 9 of 18 orthologous groups of one pathway present.

- Pgi, Glucose-6-phosphate isomerase (COG0166; EC 5.3.1.9): TCELL_RS02450 (WP_014737144.1, 332 aa)
  alpha-D-glucose 6-phosphate = beta-D-fructose 6-phosphate
- RbsK, 6-phosphofructokinase, ribokinase family (COG0524; EC 2.7.1.11): TCELL_RS03780 (WP_157864698.1, 322 aa), TCELL_RS05195 (WP_014737676.1, 314 aa), TCELL_RS05880 (WP_014737819.1, 270 aa), TCELL_RS05970 (WP_014737837.1, 321 aa), TCELL_RS07205 (WP_014738078.1, 309 aa)
  beta-D-fructose 6-phosphate + ATP = beta-D-fructose 1,6-bisphosphate + ADP + H(+)
- FbaB, Fructose bisphosphate aldolase, class IA (COG1830; EC 4.1.2.13): TCELL_RS07210 (WP_048163452.1, 281 aa)
  beta-D-fructose 1,6-bisphosphate = D-glyceraldehyde 3-phosphate + dihydroxyacetone phosphate
- TpiA, Triosephosphate isomerase (COG0149; EC 5.3.1.1): TCELL_RS01375 (WP_048162873.1, 234 aa)
  D-glyceraldehyde 3-phosphate = dihydroxyacetone phosphate
- GapA, Glyceraldehyde-3-phosphate dehydrogenase (COG0057; EC 1.2.1.12): TCELL_RS07045 (WP_014738047.1, 340 aa)
  D-glyceraldehyde 3-phosphate + phosphate + NAD(+) = (2R)-3-phospho-glyceroyl phosphate + NADH + H(+)
- Pgk, 3-phosphoglycerate kinase (COG0126; EC 2.7.2.3): TCELL_RS07040 (WP_238529012.1, 420 aa)
  (2R)-3-phosphoglycerate + ATP = (2R)-3-phospho-glyceroyl phosphate + ADP
- ApgM, Phosphoglycerate mutase, BPG-independent, archaeal type (COG3635; EC 5.4.2.12): TCELL_RS05685 (WP_014737780.1, 426 aa)
  (2R)-2-phosphoglycerate = (2R)-3-phosphoglycerate
- Eno, Enolase (COG0148; EC 4.2.1.11): TCELL_RS00200 (WP_048162769.1, 438 aa)
  (2R)-2-phosphoglycerate = phosphoenolpyruvate + H2O
- PykF, Pyruvate kinase (COG0469; EC 2.7.1.40): TCELL_RS01365 (WP_014736937.1, 473 aa)
  pyruvate + ATP = phosphoenolpyruvate + ADP + H(+)
Not found in this genome: Glk (COG0837), Hxk (COG5026), OxdD (COG2140), PfkA (COG0205), Pfk2 (COG4809), Fba (COG0191), Fba1 (COG3588), GpmA (COG0588), GpmI (COG0696)

Pathway or system: Glycolysis.
